A KEGG organism pathway
Organism: Clostridium ljungdahlii (Prokaryotes > Bacteria > Clostridia > Clostridium)
Genes are placed on KEGG's reference pathway by orthology. The organism may not use every step.

## Reaction sequence 1
(1) Oxaloacetate + Acetyl-CoA <=> Citrate. Citrate + CoA <=> Acetyl-CoA + H2O + Oxaloacetate (R00351, EC 2.3.3.3). Catalysed by citrate (Re)-synthase: CLJU_c06610.
(2) Citrate <=> Isocitrate. Citrate <=> cis-Aconitate + H2O (R01325, EC 4.2.1.3). Catalysed by aconitate hydratase: CLJU_c06620, CLJU_c24200, CLJU_c30460. Then: Isocitrate <=> cis-Aconitate + H2O (R01900, EC 4.2.1.3). Catalysed by aconitate hydratase: CLJU_c06620, CLJU_c24200, CLJU_c30460. Alternatively: Citrate <=> Isocitrate (R01324, EC 4.2.1.3). Catalysed by aconitate hydratase: CLJU_c06620, CLJU_c24200, CLJU_c30460.
(3) Isocitrate <=> 2-Oxoglutarate. Isocitrate + NAD+ <=> 2-Oxoglutarate + CO2 + NADH + H+ (R00709, EC 1.1.1.41). Catalysed by isocitrate dehydrogenase (NAD+): CLJU_c06630.

## Reaction sequence 2 (genes listed for only part of it)
(1) Acetyl-CoA + Oxaloacetate <=> Citrate. Reaction R00351 (CLJU_c06610), as in step 1 of reaction sequence 1.
(2) Citrate <=> Isocitrate. Reaction R01325 (CLJU_c06620, CLJU_c24200, CLJU_c30460), as in step 2 of reaction sequence 1. Then: Reaction R01900 (CLJU_c06620, CLJU_c24200, CLJU_c30460), as in step 2 of reaction sequence 1. Alternatively: Reaction R01324 (CLJU_c06620, CLJU_c24200, CLJU_c30460), as in step 2 of reaction sequence 1.
(3) Isocitrate <=> 2-Oxoglutarate. Reaction R00709 (CLJU_c06630), as in step 3 of reaction sequence 1.
(4) 2-Oxoglutarate + Enzyme N6-(lipoyl)lysine => [Dihydrolipoyllysine-residue succinyltransferase] S-succinyldihydrolipoyllysine. Reaction R00621 then R03316 or R01700. No gene is listed for this step.
(5) [Dihydrolipoyllysine-residue succinyltransferase] S-succinyldihydrolipoyllysine <=> Succinyl-CoA + Enzyme N6-(dihydrolipoyl)lysine. Reaction R02570. No gene is listed for this step.
(6) Enzyme N6-(dihydrolipoyl)lysine <=> Enzyme N6-(lipoyl)lysine. Enzyme N6-(dihydrolipoyl)lysine + NAD+ <=> Enzyme N6-(lipoyl)lysine + NADH + H+ (R07618, EC 1.8.1.4). Catalysed by dihydrolipoyl dehydrogenase: CLJU_c37600.
(7) Succinyl-CoA <=> Succinate. Reaction R00405 or R00432 or R00727 or R10343. No gene is listed for this step.
(8) Succinate <=> Fumarate. Quinone + Succinate <=> Hydroquinone + Fumarate (R02164, EC 1.3.5.1). Catalysed by succinate dehydrogenase flavoprotein subunit: CLJU_c22800.
(9) Fumarate <=> (S)-Malate. (S)-Malate <=> Fumarate + H2O (R01082, EC 4.2.1.2). Catalysed by fumarate hydratase subunit alpha: fumA (CLJU_c40600); fumarate hydratase subunit beta: fumB (CLJU_c40590).
(10) (S)-Malate => Oxaloacetate. Reaction R00342 or R00361. No gene is listed for this step.

## Further reactions
* Pyruvate <=> Acetyl-CoA. 2 Reduced ferredoxin + Acetyl-CoA + CO2 + 2 H+ <=> 2 Oxidized ferredoxin + Pyruvate + CoA (R01196, EC 1.2.7.1). Catalysed by pyruvate-ferredoxin/flavodoxin oxidoreductase: CLJU_c09340, CLJU_c29340.
* Oxaloacetate => Phosphoenolpyruvate. ATP + Oxaloacetate <=> ADP + Phosphoenolpyruvate + CO2 (R00341, EC 4.1.1.49). Catalysed by phosphoenolpyruvate carboxykinase (ATP): pck (CLJU_c06210).
* Pyruvate => Oxaloacetate. ATP + Pyruvate + HCO3- <=> ADP + Orthophosphate + Oxaloacetate (R00344, EC 6.4.1.1). Catalysed by pyruvate carboxylase: pyc (CLJU_c37390).

The pathway described above: Citrate cycle (TCA cycle) - Clostridium ljungdahlii
KEGG pathway clj00020
Class: Metabolism > Carbohydrate metabolism

## Modules complete in this genome
* Citrate cycle, first carbon oxidation, oxaloacetate => 2-oxoglutarate (M00010)
* Gluconeogenesis, oxaloacetate => fructose-6P (M00003)
* Pyruvate oxidation, pyruvate => acetyl-CoA (M00307)
